A KEGG organism pathway
Organism: Hyphobacterium sp. CCMP332 (Prokaryotes > Bacteria > Alphaproteobacteria > Hyphobacterium)
Projected from a reference pathway through KEGG orthologs, so not all of it need apply to this organism.

Reactions:
- trans-Cinnamate => cis-3-(3-Carboxyethenyl)-3,5-cyclohexadiene-1,2-diol. trans-Cinnamate + Oxygen + NADH + H+ <=> cis-3-(3-Carboxyethenyl)-3,5-cyclohexadiene-1,2-diol + NAD+ (R06783, EC 1.14.12.19). Catalysed by 3-phenylpropionate/trans-cinnamate dioxygenase ferredoxin reductase component: HXX25_09485.
- 5-Carboxy-2-pentenoyl-CoA => (3S)-3-Hydroxyadipyl-CoA. 5-Carboxy-2-pentenoyl-CoA + H2O <=> (3S)-3-Hydroxyadipyl-CoA (R06942, EC 4.2.1.17). Catalysed by enoyl-CoA hydratase: HXX25_11035.
- Phenylpropanoate => cis-3-(Carboxy-ethyl)-3,5-cyclo-hexadiene-1,2-diol. Phenylpropanoate + Oxygen + NADH + H+ <=> cis-3-(Carboxy-ethyl)-3,5-cyclo-hexadiene-1,2-diol + NAD+ (R06782, EC 1.14.12.19). Catalysed by 3-phenylpropionate/trans-cinnamate dioxygenase ferredoxin reductase component: HXX25_09485.
- Phenyllactate <=> Phenylpyruvate. Phenyllactate + NAD+ <=> Phenylpyruvate + NADH + H+ (R01370, EC 1.1.1.237). Catalysed by hydroxycarboxylate dehydrogenase B: HXX25_01495.
- Phenylpyruvate <=> L-Phenylalanine. L-Phenylalanine + 2-Oxoglutarate <=> Phenylpyruvate + L-Glutamate (R00694, EC 2.6.1.1, 2.6.1.9). Catalysed by aspartate aminotransferase: HXX25_01905; histidinol-phosphate aminotransferase: HXX25_00760.
- Phenylpyruvate => 2-Hydroxyphenylacetate. Phenylpyruvate + Oxygen <=> 2-Hydroxyphenylacetate + CO2 (R01372, EC 1.13.11.27). Catalysed by 4-hydroxyphenylpyruvate dioxygenase: hppD (HXX25_02575).
- D-Phenylalanine <=> Phenylpyruvate. D-Phenylalanine + 2-Oxoglutarate <=> Phenylpyruvate + D-Glutamate (R01582, EC 2.6.1.21). Catalysed by D-alanine transaminase: HXX25_04755.
- L-Phenylalanine => 2-Phenylacetamide. L-Phenylalanine + Oxygen <=> 2-Phenylacetamide + CO2 (R00698, EC 1.11.1.21). Catalysed by catalase-peroxidase: katG (HXX25_13155).
- L-Phenylalanine => L-Tyrosine. Tetrahydrobiopterin + L-Phenylalanine + Oxygen <=> Dihydrobiopterin + L-Tyrosine + H2O (R01795, EC 1.14.16.1). Catalysed by phenylalanine-4-hydroxylase: HXX25_01795.
- Phenyllactate <=> Phenylpyruvate. Phenyllactate + NADP+ <=> Phenylpyruvate + NADPH + H+ (R01371, EC 1.1.1.237). Catalysed by hydroxycarboxylate dehydrogenase B: HXX25_01495.

This pathway is Phenylalanine metabolism - Hyphobacterium sp. CCMP332.
KEGG pathway hyt00360
Class: Metabolism > Amino acid metabolism
